Bacterial chemotaxis - Roseibium aggregatum
KEGG pathway ragg02030
Organism: Roseibium aggregatum (Prokaryotes > Bacteria > Alphaproteobacteria > Roseibium)
Genes are placed on KEGG's reference pathway by orthology. The organism may not use every step.
Class: Cellular Processes > Cell motility

Interactions and regulation (reference wiring, genes placed by orthology):
Key: -> activation, -| inhibition, => induced expression, =| repressed expression, --- binding, -+- dissociation, ..> indirect effect, -/- lost interaction, ... state change.
QUB73_05985 [cheA] -> QUB73_05995 [cheY]/QUB73_23535 [cheY]; QUB73_06000 [cheB] (phosphorylation)
QUB73_06000 [cheB] -> QUB73_01535 [mcp] group (QUB73_01535 [mcp], QUB73_02275 [mcp], QUB73_03070 [mcp], QUB73_03515 [mcp], QUB73_03700 [mcp], QUB73_03830 [mcp], QUB73_03840 [mcp], QUB73_04345 [mcp], QUB73_05840 [mcp], QUB73_06365 [mcp], QUB73_07770 [mcp], QUB73_08170 [mcp], QUB73_08845 [mcp], QUB73_09610 [mcp], QUB73_09705 [mcp], QUB73_10315 [mcp], QUB73_10555 [mcp], QUB73_13555 [mcp], QUB73_13720 [mcp], QUB73_14665 [mcp], QUB73_15275 [mcp], QUB73_16330 [mcp], QUB73_17530 [mcp], QUB73_18360 [mcp], QUB73_20460 [mcp], QUB73_22195 [mcp], QUB73_24255 [mcp], QUB73_24960 [mcp], QUB73_25120 [mcp], QUB73_27965 [mcp]) (demethylation, inhibition)
QUB73_01535 [mcp] group -> the complex of QUB73_05990 [cheW] + QUB73_05985 [cheA]
QUB73_05995 [cheY]/QUB73_23535 [cheY] ..> the complex of fliN/QUB73_13730 [fliN] + fliM/QUB73_14915 [fliM] + fliG/QUB73_14900 [fliG]
the complex of fliN/QUB73_13730 [fliN] + fliM/QUB73_14915 [fliM] + fliG/QUB73_14900 [fliG] ..> the complex of motA/QUB73_05420 [motA] + QUB73_05415 [motB]/QUB73_14795 [motB]
QUB73_06005 [cheR] -> QUB73_01535 [mcp] group (methylation, inhibition)
QUB73_10560 [cheZ]/QUB73_23725 [cheZ] -| QUB73_05995 [cheY]/QUB73_23535 [cheY] (dephosphorylation)
fliN/QUB73_13730 [fliN] -| QUB73_05995 [cheY]/QUB73_23535 [cheY] (dephosphorylation)
D-Ribose -> QUB73_05080 [rbsB] group (QUB73_05080 [rbsB], QUB73_09440 [rbsB], QUB73_09445 [rbsB], QUB73_19400 [rbsB], QUB73_19490 [rbsB], QUB73_20905 [rbsB], QUB73_21800 [rbsB], QUB73_29310 [rbsB], QUB73_29345 [rbsB], QUB73_29380 [rbsB])
Dipeptide -> QUB73_06060 [dppA]/QUB73_19620 [dppA]

Genes:
QUB73_01535: cache domain-containing protein [K03406]
QUB73_02275: methyl-accepting chemotaxis protein [K03406]
QUB73_03070: methyl-accepting chemotaxis protein [K03406]
QUB73_03515: methyl-accepting chemotaxis protein [K03406]
QUB73_03700: methyl-accepting chemotaxis protein [K03406]
QUB73_03830: PAS domain-containing methyl-accepting chemotaxis protein [K03406]
QUB73_03840: methyl-accepting chemotaxis protein [K03406]
QUB73_04345: HAMP domain-containing methyl-accepting chemotaxis protein [K03406]
QUB73_05840: methyl-accepting chemotaxis protein [K03406]
QUB73_06365: methyl-accepting chemotaxis protein [K03406]
QUB73_07770: methyl-accepting chemotaxis protein [K03406]
QUB73_08170: methyl-accepting chemotaxis protein [K03406]
QUB73_08845: HAMP domain-containing methyl-accepting chemotaxis protein [K03406]
QUB73_09610: methyl-accepting chemotaxis protein [K03406]
QUB73_09705: methyl-accepting chemotaxis protein [K03406]
QUB73_10315: methyl-accepting chemotaxis protein [K03406]
QUB73_10555: globin-coupled sensor protein [K03406]
QUB73_13555: methyl-accepting chemotaxis protein [K03406]
QUB73_13720: methyl-accepting chemotaxis protein [K03406]
QUB73_14665: methyl-accepting chemotaxis protein [K03406]
QUB73_15275: PAS domain S-box protein [K03406]
QUB73_16330: globin-coupled sensor protein [K03406]
QUB73_17530: methyl-accepting chemotaxis protein [K03406]
QUB73_18360: methyl-accepting chemotaxis protein [K03406]
QUB73_20460: methyl-accepting chemotaxis protein [K03406]
QUB73_22195: methyl-accepting chemotaxis protein [K03406]
QUB73_24255: HAMP domain-containing methyl-accepting chemotaxis protein [K03406]
QUB73_24960: methyl-accepting chemotaxis protein [K03406]
QUB73_25120: methyl-accepting chemotaxis protein [K03406]
QUB73_27965: methyl-accepting chemotaxis protein [K03406]
QUB73_05080: substrate-binding domain-containing protein [K10439]
QUB73_09440: substrate-binding domain-containing protein [K10439]
QUB73_09445: substrate-binding domain-containing protein [K10439]
QUB73_19400: sugar ABC transporter substrate-binding protein [K10439]
QUB73_19490: ABC transporter substrate-binding protein [K10439]
QUB73_20905: substrate-binding domain-containing protein [K10439]
QUB73_21800: sugar ABC transporter substrate-binding protein [K10439]
QUB73_29310: substrate-binding domain-containing protein [K10439]
QUB73_29345: ABC transporter substrate-binding protein [K10439]
QUB73_29380: ABC transporter substrate-binding protein [K10439]
QUB73_06060: ABC transporter substrate-binding protein [K12368]
QUB73_19620: ABC transporter substrate-binding protein [K12368]
QUB73_05985: chemotaxis protein CheW [K03407; EC 2.7.13.3]
QUB73_05990: chemotaxis protein CheW [K03408]
QUB73_05995: response regulator [K03413]
QUB73_23535: response regulator [K03413]
QUB73_10560: protein phosphatase CheZ [K03414]
QUB73_23725: protein phosphatase CheZ [K03414]
QUB73_06000: chemotaxis response regulator protein-glutamate methylesterase [K03412; EC 3.1.1.61, 3.5.1.44]
QUB73_06005: protein-glutamate O-methyltransferase CheR [K00575; EC 2.1.1.80]
fliG (QUB73_08035): (GenBank) flagellar motor switch protein FliG [K02410]
QUB73_14900: flagellar motor switch protein FliG [K02410]
fliM (QUB73_10870): (GenBank) flagellar motor switch protein FliM [K02416]
QUB73_14915: FliM/FliN family flagellar motor switch protein [K02416]
fliN (QUB73_08045): (GenBank) flagellar motor switch protein FliN [K02417]
QUB73_13730: FliM/FliN family flagellar motor switch protein [K02417]
fliN (QUB73_14905): (GenBank) flagellar motor switch protein FliN [K02417]
QUB73_05420: MotA/TolQ/ExbB proton channel family protein [K02556]
motA (QUB73_14920): (GenBank) flagellar motor stator protein MotA [K02556]
QUB73_05415: flagellar motor protein MotB [K02557]
QUB73_14795: MotB family protein [K02557]
